A KEGG organism pathway
Organism: Myotis brandtii (Brandt's bat) (Eukaryotes > Animals > Mammals > Chiroptera)
Projected from a reference pathway through KEGG orthologs, so not all of it need apply to this organism.

## Interactions and regulation (reference wiring, genes placed by orthology)
* Key: -> activation, -| inhibition, => induced expression, =| repressed expression, --- binding, -+- dissociation, ..> indirect effect, -/- lost interaction, ... state change.
* CSNK1E phosphorylates PER2
* PER2 -> the complex of CSNK1E + PER2
* the complex of CSNK1E + PER2 ... the complex of CSNK1E + PER2
* the complex of CSNK1E + PER2 ... the complex of CSNK1E + PER2
* the complex of CSNK1E + PER2 -| the complex of BMAL1 + CLOCK
* the complex of BMAL1 + CLOCK => PER2; HLF
* HLF => CLOCK; BMAL1
* the complex of LSM12 + ATXN2/ATXN2L -> PER2 (indirect effect)

## Genes
* CLOCK (102257849): clock circadian regulator [K02223; EC 2.3.1.48]
* BMAL1 (102253754): aryl hydrocarbon receptor nuclear translocator like [K02296]
* PER2 (102239673): period circadian protein 2 [K02633]
* GSK3B (102248758): glycogen synthase kinase 3 beta [K03083; EC 2.7.11.26]
* CSNK1E (102257996): casein kinase I isoform epsilon [K08960; EC 2.7.11.1]
* HLF (106723535): HLF, PAR bZIP transcription factor [K09057]
* ATXN2 (102257957): ataxin 2 [K23625]
* ATXN2L (102260634): ataxin 2 like [K23625]
* LSM12 (102263898): protein LSM12 [K23643]

The pathway described above: Circadian rhythm - fly - Myotis brandtii (Brandt's bat)
KEGG pathway myb04711
Class: Organismal Systems > Environmental adaptation

Circadian rhythm is an internal biological clock, which enables to sustain an approximately 24-hour rhythm in the absence of environmental cues. In the fruit fly Drosophila melanogaster, seven genes that contribute to the central clock function are known: period (per), timeless (tim), Clock (Clk), cycle (cyc), vrille (vri), double-time (dbt), and shaggy (sgg). The core of the circadian clock consists of molecular feedback loops where per and tim gene products (PER and TIM proteins) eventually turn off their own transcription. The CLK/CYC heterodimer activates transcription of per and tim genes, while the PER and TIM repressor proteins accumulate in the cytoplasm. After nuclear entry of PER and TIM, transcription is inhibited by direct binding of the PER/TIM heterodimer to the CLK/CYC heterodimer. This shutoff lasts until the PER and TIM proteins are degraded allowing a new round of transcription to occur.
